# Vesicle trafficking > Coat protein II (COPII) coatomer machinery > coat protein complex

Organism: Arabidopsis thaliana
Source: MapMan bin assignment (Mercator4 X4, Ensembl Plants 39)

Vesicle trafficking > Coat protein II (COPII) coatomer machinery > coat protein complex > Sec13 scaffolding component (1):
- AT3G01340 (Transducin/WD40 repeat-like superfamily protein)

Vesicle trafficking > Coat protein II (COPII) coatomer machinery > coat protein complex > Sec31 scaffolding component (2):
AT1G18830 AT3G63460

Vesicle trafficking > Coat protein II (COPII) coatomer machinery > coat protein complex > Sec23/24 cargo adaptor subcomplex (8):
AT5G43670, AT3G23660, AT4G32640, AT4G14160, CEF, ERMO2, AT2G21630, AT1G05520

Identifier: 22.4.1
Parent bin: Vesicle trafficking > Coat protein II (COPII) coatomer machinery
Child terms with annotated genes: Vesicle trafficking > Coat protein II (COPII) coatomer machinery > coat protein complex > Sec13 scaffolding component (1); Vesicle trafficking > Coat protein II (COPII) coatomer machinery > coat protein complex > Sec31 scaffolding component (2); Vesicle trafficking > Coat protein II (COPII) coatomer machinery > coat protein complex > Sec23/24 cargo adaptor subcomplex (8)
